Organism: Hordeum vulgare
Source: MapMan bin assignment (PLAZA 5.0)

Genes assigned to this bin (1):
- Horvu_MOREX_6H01G129300

MapMan bin: External stimuli response > drought > stomatal closure signalling > histone methylase (CAU1/PRMT5)
Identifier: 26.5.1.1
Parent bin: External stimuli response > drought > stomatal closure signalling
